Pathway: Quorum sensing - Pseudomonas oryzihabitans PRS08-11306
KEGG pathway ppsl02024
Organism: Pseudomonas oryzihabitans PRS08-11306 (Prokaryotes > Bacteria > other Gammaproteobacteria > Pseudomonas)
Projected from a reference pathway through KEGG orthologs, so not all of it need apply to this organism.
Class: Cellular Processes > Cellular community - prokaryotes

Quorum sensing (QS) is a regulatory system that allows bacteria to share information about cell density and adjust gene expression accordingly. All QS bacteria produce and release chemical signal molecules called autoinducers (AIs) that increase in concentration as a function of cell density. The most commonly studied AIs belong to one of the following three categories: acylated homoserine lactones, also referred to as AI-1, used by Gram-negative bacteria; peptide signals, used by Gram-positive bacteria; and AI-2, used by both Gram-negative and Gram-positive bacteria. QS can be divided into at least 4 steps: production of AIs by the bacterial cell; release of AIs, either actively or passively, into the surrounding environment; recognition of AIs by specific receptors; and leading to changes in gene regulation once they exceed a threshold concentration. The processes controlled by QS include virulence, competence, conjugation, antibiotic production, motility, sporulation, and biofilm formation.

Interactions and regulation (reference wiring, genes placed by orthology):
  Key: -> activation, -| inhibition, => induced expression, =| repressed expression, --- binding, -+- dissociation, ..> indirect effect, -/- lost interaction, ... state change.
  BJP27_10055 [qseC]/BJP27_12240 [qseC]/BJP27_13330 [qseC] -> BJP27_10050 [qseB]/BJP27_12235 [qseB]/BJP27_13325 [qseB]; BJP27_03080 [kdpE] (phosphorylation)
  BJP27_16260 [crp] => BJP27_13050 [zur]

Genes:
  BJP27_11515: RNA chaperone Hfq [K03666]
  BJP27_16205: anthranilate synthase component I [K01657; EC 4.1.3.27]
  BJP27_16240: anthranilate/aminodeoxychorismate synthase component II [K01658; EC 4.1.3.27]
  BJP27_02970: 3-deoxy-7-phosphoheptulonate synthase [K01626; EC 2.5.1.54]
  BJP27_07285: 3-deoxy-7-phosphoheptulonate synthase [K01626; EC 2.5.1.54]
  BJP27_10055: two-component sensor histidine kinase [K07645; EC 2.7.13.3]
  BJP27_12240: two-component sensor histidine kinase [K07645; EC 2.7.13.3]
  BJP27_13330: two-component sensor histidine kinase [K07645; EC 2.7.13.3]
  BJP27_10050: DNA-binding response regulator [K07666]
  BJP27_12235: DNA-binding response regulator [K07666]
  BJP27_13325: DNA-binding response regulator [K07666]
  BJP27_03080: DNA-binding response regulator [K07667]
  BJP27_00100: ABC transporter substrate-binding protein [K02055]
  BJP27_00605: signal peptide prediction [K02055]
  BJP27_03545: ABC transporter substrate-binding protein [K02055]
  BJP27_03825: ABC transporter substrate-binding protein [K02055]
  BJP27_07035: spermidine/putrescine ABC transporter substrate-binding protein [K02055]
  BJP27_00085: ABC transporter permease [K02053]
  BJP27_03550: ABC transporter permease [K02053]
  BJP27_03555: ABC transporter permease [K02053]
  BJP27_03840: ABC transporter permease [K02053]
  BJP27_07015: ABC transporter permease [K02053]
  BJP27_00090: ABC transporter permease [K02054]
  BJP27_03835: ABC transporter permease [K02054]
  BJP27_07010: ABC transporter permease [K02054]
  BJP27_00080: spermidine/putrescine ABC transporter ATP-binding protein [K02052]
  BJP27_03560: ABC transporter ATP-binding protein [K02052]
  BJP27_03830: ABC transporter ATP-binding protein [K02052]
  BJP27_07005: Fe3+/spermidine/putrescine ABC transporter ATP-binding protein [K02052]
  BJP27_00630: ABC transporter permease [K01999]
  BJP27_16650: branched chain amino acid ABC transporter substrate-binding protein [K01999]
  BJP27_20465: leucine ABC transporter subunit substrate-binding protein LivK [K01999]
  BJP27_00620: branched-chain amino acid ABC transporter permease [K01997]
  BJP27_16655: branched-chain amino acid ABC transporter permease LivH [K01997]
  BJP27_20460: branched-chain amino acid ABC transporter permease LivH [K01997]
  BJP27_00625: branched-chain amino acid ABC transporter permease [K01998]
  BJP27_16660: branched-chain amino acid ABC transporter permease [K01998]
  livM (BJP27_20455): high-affinity branched-chain amino acid ABC transporter permease LivM [K01998]
  BJP27_00615: ABC transporter ATP-binding protein [K01995]
  BJP27_16665: ABC transporter ATP-binding protein [K01995]
  livG (BJP27_20450): high-affinity branched-chain amino acid ABC transporter ATP-binding protein LivG [K01995]
  BJP27_00635: ABC transporter ATP-binding protein [K01996]
  BJP27_16670: ABC transporter ATP-binding protein [K01996]
  BJP27_20445: ABC transporter ATP-binding protein [K01996]
  BJP27_23660: long-chain fatty acid--CoA ligase [K01897; EC 6.2.1.3]
  BJP27_16260: transcriptional regulator Crp [K10914]
  BJP27_13050: Fur family transcriptional regulator [K09823]
  BJP27_11790: GTP cyclohydrolase II [K01497; EC 3.5.4.25]
  BJP27_11830: riboflavin biosynthesis protein RibD [K11752; EC 3.5.4.26, 1.1.1.193]
  BJP27_05305: hypothetical protein [K09936]
  BJP27_20155: hypothetical protein [K09936]
  BJP27_02570: RND transporter [K18139]
  BJP27_09045: multidrug RND transporter [K18139]
  BJP27_13845: RND transporter [K18139]
  BJP27_17880: multidrug transporter [K18139]
  BJP27_22170: RND transporter [K18139]
  BJP27_01740: ABC transporter substrate-binding protein [K02035]
  BJP27_01955: ABC transporter substrate-binding protein [K02035]
  BJP27_02025: ABC transporter substrate-binding protein [K02035]
  BJP27_02400: ABC transporter substrate-binding protein [K02035]
  BJP27_05165: peptide ABC transporter substrate-binding protein [K02035]
  BJP27_16985: ABC transporter substrate-binding protein [K02035]
  BJP27_22020: peptide ABC transporter substrate-binding protein [K02035]
  BJP27_01745: ABC transporter permease [K02033]
  BJP27_01950: ABC transporter permease [K02033]
  BJP27_02030: ABC transporter permease [K02033]
  BJP27_02395: ABC transporter permease [K02033]
  BJP27_05160: peptide ABC transporter permease [K02033]
  BJP27_16980: peptide ABC transporter [K02033]
  BJP27_22015: peptide ABC transporter permease [K02033]
  BJP27_01750: DNA-directed RNA polymerase subunit alpha [K02034]
  BJP27_01945: ABC transporter permease [K02034]
  BJP27_02035: peptide ABC transporter permease [K02034]
  BJP27_02390: ABC transporter permease [K02034]
  BJP27_05155: peptide ABC transporter permease [K02034]
  BJP27_16975: diguanylate cyclase [K02034]
  BJP27_22010: D-ala-D-ala transporter subunit [K02034]
  BJP27_01755: ABC transporter ATP-binding protein [K02031]
  dppD (BJP27_01935): dipeptide ABC transporter ATP-binding protein DppD [K02031]
  BJP27_02040: ABC transporter ATP-binding protein [K02031]
  BJP27_02385: ABC transporter ATP-binding protein [K02031]
  BJP27_05150: ABC transporter ATP-binding protein [K02031]
  dppD (BJP27_16995): dipeptide ABC transporter ATP-binding protein DppD [K02031]
  BJP27_22005: ABC transporter ATP-binding protein [K02031]
  BJP27_01940: dipeptide/oligopeptide/nickel ABC transporter ATP-binding protein [K02032]
  BJP27_02045: ABC transporter ATP-binding protein [K02032]
  BJP27_16990: oligopeptide ABC transporter ATP-binding protein [K02032]
  BJP27_22000: peptide ABC transporter ATP-binding protein [K02032]
  BJP27_14250: membrane protein insertase YidC [K03217]
  BJP27_12100: preprotein translocase subunit SecE [K03073]
  BJP27_16585: preprotein translocase subunit SecG [K03075]
  BJP27_11935: preprotein translocase subunit SecY [K03076]
  BJP27_19820: preprotein translocase subunit YajC [K03210]
  BJP27_18195: preprotein translocase subunit SecA [K03070; EC 7.4.2.8]
  BJP27_17640: signal recognition particle-docking protein FtsY [K03110]
  BJP27_12500: protein-export chaperone SecB [K03071]
  BJP27_09395: signal recognition particle protein [K03106; EC 3.6.5.4]
